Organism: Cucumis melo
Source: MuskmelonCyc enzyme list, placed on PMN pathways by enzyme name (computationally predicted pathway/genome database)

Reaction steps:
1. glycerone phosphate + D-glyceraldehyde 3-phosphate <=> β-D-fructofuranose 1,6-bisphosphate (EC 4.1.2.13)
   enzyme: fructose-bisphosphate aldolase, encoded by MELO3C024519.2, MELO3C005333.2, MELO3C013203.2, MELO3C023354.2, MELO3C009438.2
   follows step 9
2. β-D-fructofuranose 1,6-bisphosphate + H2O => β-D-fructofuranose 6-phosphate + phosphate (EC 3.1.3.11; location: periplasm (sensu Gram-negative Bacteria), cytosol)
   enzyme: fructose-1,6-bisphosphatase, encoded by MELO3C003214.2, MELO3C003215.2, MELO3C018610.2, MELO3C011682.2
3. β-D-fructofuranose 6-phosphate + D-glyceraldehyde 3-phosphate <=> D-erythrose 4-phosphate + D-xylulose 5-phosphate (EC 2.2.1.1)
   enzyme: transketolase, encoded by MELO3C022495.2, MELO3C006200.2
4. D-xylulose 5-phosphate <=> D-ribulose 5-phosphate (EC 5.1.3.1)
   enzyme: ribulose-phosphate 3-epimerase, encoded by MELO3C008202.2, MELO3C001998.2
   follows step 12
5. D-ribulose 5-phosphate + ATP => H+ + D-ribulose-1,5-bisphosphate + ADP (EC 2.7.1.19)
   enzyme: phosphoribulokinase, encoded by MELO3C013811.2, MELO3C026722.2
   follows step 13
6. D-ribulose-1,5-bisphosphate + CO2 + H2O => 2 3-phospho-D-glycerate + 2 H+ (EC 4.1.1.39)
   enzyme: ribulose bisphosphate carboxylase, encoded by MELO3C026353.2, MELO3C012252.2, MELO3C012384.2, MELO3C000130.2, MELO3C027613.2, MELO3C000483.2, MELO3C027735.2
7. 3-phospho-D-glycerate + ATP <=> 3-phospho-D-glyceroyl phosphate + ADP (EC 2.7.2.3)
   enzyme: phosphoglycerate kinase, encoded by MELO3C012604.2, MELO3C019634.2, MELO3C009351.2
8. 3-phospho-D-glyceroyl phosphate + NADPH + H+ => D-glyceraldehyde 3-phosphate + phosphate + NADP+ (EC 1.2.1.13)
   enzyme: glyceraldehyde-3-phosphate dehydrogenase, encoded by MELO3C014752.2, MELO3C017044.2, MELO3C012599.2, MELO3C008219.2, MELO3C019633.2, MELO3C002342.2, MELO3C002343.2, MELO3C031341.2
9. D-glyceraldehyde 3-phosphate <=> glycerone phosphate (EC 5.3.1.1)
   enzyme: triose-phosphate isomerase, encoded by MELO3C008879.2, MELO3C020780.2, MELO3C025916.2
10. D-sedoheptulose 1,7-bisphosphate <=> glycerone phosphate + D-erythrose 4-phosphate (EC 4.1.2.13)
   no enzyme is linked to this step in the database
11. H2O + D-sedoheptulose 1,7-bisphosphate => D-sedoheptulose 7-phosphate + phosphate (EC 3.1.3.37)
   enzyme: sedoheptulose bisphosphatase, encoded by MELO3C025149.2
12. D-sedoheptulose 7-phosphate + D-glyceraldehyde 3-phosphate <=> D-ribose 5-phosphate + D-xylulose 5-phosphate (EC 2.2.1.1)
   enzyme: transketolase, encoded by MELO3C022495.2, MELO3C006200.2
13. D-ribose 5-phosphate <=> D-ribulose 5-phosphate (EC 5.3.1.6)
   enzyme: ribose-5-phosphate isomerase, encoded by MELO3C005310.2, MELO3C012301.2, MELO3C021811.2, MELO3C004370.2

Genes (41): MELO3C024519.2, MELO3C005333.2, MELO3C013203.2, MELO3C023354.2, MELO3C009438.2, MELO3C003214.2, MELO3C003215.2, MELO3C018610.2, MELO3C011682.2, MELO3C022495.2, MELO3C006200.2, MELO3C008202.2, MELO3C001998.2, MELO3C013811.2, MELO3C026722.2, MELO3C026353.2, MELO3C012252.2, MELO3C012384.2, MELO3C000130.2, MELO3C027613.2, MELO3C000483.2, MELO3C027735.2, MELO3C012604.2, MELO3C019634.2, MELO3C009351.2, MELO3C014752.2, MELO3C017044.2, MELO3C012599.2, MELO3C008219.2, MELO3C019633.2, MELO3C002342.2, MELO3C002343.2, MELO3C031341.2, MELO3C008879.2, MELO3C020780.2, MELO3C025916.2, MELO3C025149.2, MELO3C005310.2, MELO3C012301.2, MELO3C021811.2, MELO3C004370.2

The pathway described above is: Calvin-Benson-Bassham cycle

Identifier: CALVIN-PWY
Synonyms: photosynthetic dark reactions; photosynthetic CO2 fixation; reductive pentose phosphate pathway; Calvin cycle; photosynthesis - dark reaction; carbon fixation; Calvin-Benson cycle
Pathway class: Autotrophic CO2 Fixation; Sugar Biosynthesis
Part of: oxygenic photosynthesis
Evidence in the reference record: computational

Summary (from the reference record of this pathway):
General Information: Rubisco (ribulose bisphosphate carboxylase/oxygenase) is a bifunctional enzyme that catalyzes both the carboxylation and oxygenation of D-ribulose-1,5-bisphosphate (RuBP). The carboxylation process is generally known as CO2 fixation (this pathway) whereas the oxygenation process is known as photorespiration (photorespiration). This pathway is the only pathway in plants that can catalyze the net fixation of CO2. Indeed, globally through the action of the metabolic process, three molecules CO2 are combined along with one Pi into a three-carbon sugar phosphate (D-glyceraldehyde 3-phosphate and glycerone phosphate, which interconvert and are also known as triose-P). This cycle occurs in the stroma of the chloroplasts. It is composed of 13 reactions catalyzed by 11 enzymes. The pathway has three distinct phases: (i) one of the major steps of the pathway is the carboxylation of RuBP by Rubisco into two molecules of 3-phospho-D-glycerate; (ii) the reduction of 3-phospho-D-glycerate into triose-P; and (iii) the regeneration of the primary acceptor RuBP. As a result, it takes three turns of the cycle to generate one net molecule of triose-P. This triose-P can have several fates: it can be used (i) to generate more RuBP (five turns of the cycle will generate an additional RuBP molecule if triose-P is reinvested); (ii) to produce starch in the chloroplast (see starch biosynthesis); (iii) to produce sucrose (see PWYQT-4428); or (iv) to be converted into 3-phospho-D-glycerate, thereby generating ATP and reductant [NAD(P)H] (Note: the latter two conversions occur in the cytosol and require triose-P to be exported from the chloroplast via the phosphate translocator in exchange from Pi from the cytosol). The Calvin cycle has many regulatory points of control, some of which are reviewed in. Three factors will be noted here that determine the rate of cycling of the pathway: (i) the rate of utilization of triose-P for the synthesis of carbohydrates and other compounds, (ii) light by way of the electron transport at the level of the redox regulation by the thioredoxin system, the modulation of enzymatic activity by NADPH and ATP, and changes in stromal pH and Mg2+; and (iii) the regulation of Rubisco by CO2 (of which the regulation by CPDQT-10 is an element; see CA1P biosynthesis).
